GDP-alpha-D-mannose biosynthesis in Ascochyta rabiei

Class: Nucleotide-sugar biosynthesis. Proteins placed by automatic annotation (unreviewed entries).

Sub-pathway: alpha-D-mannose 1-phosphate from D-fructose 6-phosphate
Step 1 of 2: mannose-6-phosphate isomerase (EC 5.3.1.8). Genes: ST47_g10171 (A0A162W762), ST47_g5523 (A0A163DTB5)
  D-mannose 6-phosphate = D-fructose 6-phosphate [RHEA:12356]
Step 2 of 2: phosphomannomutase (EC 5.4.2.8). Genes: ST47_g5735 (A0A163DL60)
  alpha-D-mannose 1-phosphate = D-mannose 6-phosphate [RHEA:11140]

Sub-pathway: GDP-alpha-D-mannose from alpha-D-mannose 1-phosphate (GTP route)
Step 1 of 1: mannose-1-phosphate guanylyltransferase (EC 2.7.7.13). Genes: ST47_g2439 (A0A163JKQ5)
  alpha-D-mannose 1-phosphate + GTP + H(+) = GDP-alpha-D-mannose + diphosphate [RHEA:15229]
